# Acinetobacter baumannii A388

Carbohydrate-active enzymes of this genome, by CAZy family (locus or protein name [GenBank protein]).
Taxonomy ID: 470
Lineage: cellular organisms; Bacteria; Pseudomonadati; Pseudomonadota; Gammaproteobacteria; Moraxellales; Moraxellaceae; Acinetobacter; Acinetobacter calcoaceticus/baumannii complex
Glycoside Hydrolases (GH) in 19 proteins; GlycosylTransferases (GT) in 23 proteins; Carbohydrate Esterases (CE) in 3 proteins; Carbohydrate-Binding Modules (CBM) in 5 proteins

GH3 (1): A388_03342 (NagZ) [ATP88535.1]
GH23 (4): A388_00524 (Slt_2) [ATP85761.1]; A388_00963 (Slt_3) [ATP86185.1]; A388_00199 (Slt_1) [ATP85449.1]; A388_00966 (MltF) [ATP86188.1]
GH23+CBM50+CBM50+CBM50+CBM50+CBM50+CBM50+CBM50+CBM50 (1): A388_02822 (MltD) [ATP88028.1]
GH24 (2): A388_00847 (Rrrd_1) [ATP86073.1]; A388_01361 (Rrrd_2) [ATP86577.1]
GH25 (1): A388_00208 (AcM) [ATP85458.1]
GH103 (2): A388_00037 (Mltb_1) [ATP85293.1]; A388_01278 (Mltb_2) [ATP86494.1]
GH108 (3): A388_02553 (fragment) [ATP87762.1]; A388_02552 (fragment) [ATP87761.1]; A388_02588 [ATP87797.1]
GHnc (4): A388_00840 [ATP86066.1]; A388_01354 [ATP86570.1]; A388_01061 [ATP86282.1]; A388_01277 [ATP86493.1]
GT2 (7): Gtr42 [AIT56458.1]; GtrOC3 [AIT56480.1]; Gtr43 [AIT56460.1]; A388_02936 (Pgac_2) [ATP88142.1]; A388_01102 (IcaA) [ATP86322.1]; A388_01002 [ATP86223.1]; A388_01501 (Pgac_1) [ATP86712.1]
GT4 (4): Gtr44 [AIT56462.1]; GtrOC12 [AIT56479.1]; A388_03404 (MfpsA) [ATP88597.1]; A388_03340 (Mgta_2) [ATP88533.1]
GT19 (1): A388_02056 (LpxB) [ATP87267.1]
GT20 (1): A388_03087 (OtsA) [ATP88286.1]
GT25 (1): GtrOC5 [AIT56477.1]
GT28 (1): A388_03697 (MurG) [ATP88879.1]
GT30 (1): A388_03672 (WaaA) [ATP88854.1]
GT51 (3): A388_01392 (MrcB) [ATP86607.1]; A388_00349 (MrcA) [ATP85590.1]; A388_02887 (PbpF) [ATP88093.1]
GT119 (2): A388_01279 (MrdB) [ATP86495.1]; A388_03585 (FtsW) [ATP88768.1]
GT129 (2): Wzy [AIT56459.1]; A388_00091 (WzY) [ATP85345.1]
CE4 (1): A388_03711 [ATP88893.1]
CE4+GH153 (1): A388_02937 (Pgab_2) [ATP88143.1]
CE11 (1): A388_03691 (LpxC) [ATP88873.1]
CBM50 (4): A388_03070 [ATP88269.1]; A388_01165 (NlpD) [ATP86385.1]; A388_03726 [ATP88908.1]; A388_00188 [ATP85440.1]